Organism: Lupinus albus
Source: MapMan bin assignment (PLAZA 5.0)

Genes assigned to this bin (2):
- Lalb_Chr06g0160741
- Lalb_Chr21g0304781

MapMan bin: Photosynthesis > photophosphorylation > photosystem II > repair and reassembly cycle > stabilizing factor (ELIP)
Identifier: 1.1.1.4.3
Parent bin: Photosynthesis > photophosphorylation > photosystem II > repair and reassembly cycle
